Organism: Pan troglodytes

Receptors in cell-cell communication lists:
NRP1: listed by ConnectomeDB2025; inferred from the human pair; PMID 15802023, 9331348
NRP2: listed by ConnectomeDB2025; inferred from the human pair; PMID 15721238, 26156437, 9331348, 9856463
PLXNA1: listed by ConnectomeDB2025; inferred from the human pair; PMID 11239433, 26156437
PLXNA2: listed by ConnectomeDB2025; inferred from the human pair; PMID 11239433
PLXNA3: listed by ConnectomeDB2025; inferred from the human pair; PMID 15721238, 25143608

Ligand: SEMA3F